EMBL GEMs Lactobacillus heilongjiangensis DSM 28069: Lipids
Organism: Lactobacillus heilongjiangensis DSM 28069
4 reactions and 1 gene.
The model file names no subsystems; reactions are grouped by the subsystem or pathway that their identifiers have in BiGG, VMH, KEGG or MetaCyc, so a group may be only a fragment of its pathway.

reaction | equation | compartment | EC | gene rule | PMID
ACACT5r_1: Acetyl CoA C acyltransferase  decanoyl CoA | Acetyl-CoA + Decanoyl CoA <=> 3-Oxododecanoyl-CoA + CoA | cytosol | 2.3.1.16 | - | -
ACACT6r_1: Acetyl CoA C acyltransferase  dodecanoyl CoA | Acetyl-CoA + Dodecanoyl CoA n C120CoA <=> 3-Oxotetradecanoyl-CoA + CoA | cytosol | - | - | -
ACOAD4_1: Acyl CoA dehydrogenase  decanoyl CoA | NAD+ + Decanoyl CoA <=> Trans-Dec-2-enoyl-CoA + H+ + NADH | cytosol | 1.1.1, 1.3.99.3 | WP_041499773.1 | -
ACOAD5_1: Acyl CoA dehydrogenase  dodecanoyl CoA | NAD+ + Dodecanoyl CoA n C120CoA <=> H+ + NADH + Trans Dodec 2 enoyl CoA | cytosol | - | WP_041499773.1 | -